# Protein export - Vibrio mimicus
KEGG pathway vmi03060
Organism: Vibrio mimicus (Prokaryotes > Bacteria > other Gammaproteobacteria > Vibrio)
Derived from the reference map by orthology, which does not show that the pathway is active here.
Class: Genetic Information Processing > Folding, sorting and degradation

## Genes
AL543_07745: preprotein translocase subunit SecY [K03076]
AL543_10675: preprotein translocase subunit SecE [K03073]
AL543_12315: preprotein translocase subunit SecG [K03075]
secD (AL543_03585): protein translocase subunit SecD [K03072]
secD (AL543_12930): protein translocase subunit SecD [K03072]
secF (AL543_03590): protein translocase subunit SecF [K03074]
secF (AL543_12935): protein translocase subunit SecF [K03074]
AL543_12925: preprotein translocase subunit YajC [K03210]
AL543_09540: membrane protein insertase YidC [K03217]
AL543_06755: preprotein translocase subunit SecA [K03070; EC 7.4.2.8]
AL543_08105: protein-export chaperone SecB [K03071]
AL543_11940: signal recognition particle protein [K03106; EC 3.6.5.4]
ffs (AL543_14460): signal recognition particle sRNA small type [K01983]
AL543_08805: signal recognition particle-docking protein FtsY [K03110]
AL543_09070: twin-arginine translocase subunit TatA [K03116]
AL543_09065: twin-arginine translocase subunit TatB [K03117]
tatC (AL543_09060): twin-arginine translocase subunit TatC [K03118]
lepB (AL543_07125): signal peptidase I [K03100; EC 3.4.21.89]
AL543_12545: lipoprotein signal peptidase [K03101; EC 3.4.23.36]
